# Monobactam biosynthesis - Phaeobacter inhibens DSM 17395
KEGG pathway pga00261
Organism: Phaeobacter inhibens DSM 17395 (Prokaryotes > Bacteria > Alphaproteobacteria > Phaeobacter)
Projected from a reference pathway through KEGG orthologs, so not all of it need apply to this organism.
Class: Metabolism > Biosynthesis of other secondary metabolites

Reactions:
  L-Aspartate => 4-Phospho-L-aspartate. ATP + L-Aspartate <=> ADP + 4-Phospho-L-aspartate (R00480, EC 2.7.2.4). Catalysed by aspartate kinase: lysC (PGA1_c23510).
  Sulfate => Adenylyl sulfate. ATP + Sulfate <=> Diphosphate + Adenylyl sulfate (R00529, EC 2.7.7.4). Catalysed by sulfate adenylyltransferase: PGA1_c24800.
  Pyruvate + L-Aspartate 4-semialdehyde => (2S,4S)-4-Hydroxy-2,3,4,5-tetrahydrodipicolinate. L-Aspartate 4-semialdehyde + Pyruvate <=> (2S,4S)-4-Hydroxy-2,3,4,5-tetrahydrodipicolinate + H2O (R10147, EC 4.3.3.7). Catalysed by 4-hydroxy-tetrahydrodipicolinate synthase: dapA (PGA1_c28930).
  (2S,4S)-4-Hydroxy-2,3,4,5-tetrahydrodipicolinate => 2,3,4,5-Tetrahydrodipicolinate. 2,3,4,5-Tetrahydrodipicolinate + NAD+ + H2O <=> (2S,4S)-4-Hydroxy-2,3,4,5-tetrahydrodipicolinate + NADH + H+ (R04198, EC 1.17.1.8). Catalysed by 4-hydroxy-tetrahydrodipicolinate reductase: dapB (PGA1_c32920).
  (2S,4S)-4-Hydroxy-2,3,4,5-tetrahydrodipicolinate => 2,3,4,5-Tetrahydrodipicolinate. 2,3,4,5-Tetrahydrodipicolinate + NADP+ + H2O <=> (2S,4S)-4-Hydroxy-2,3,4,5-tetrahydrodipicolinate + NADPH + H+ (R04199, EC 1.17.1.8). Catalysed by 4-hydroxy-tetrahydrodipicolinate reductase: dapB.

Other genes on the map:
  asd (PGA1_c31480): aspartate-semialdehyde dehydrogenase Asd [K00133; EC 1.2.1.11]
